GDP-L-fucose biosynthesis via de novo pathway in Thermodesulfovibrio yellowstonii DSM 11347

Class: Nucleotide-sugar biosynthesis. Proteins placed by automatic annotation (unreviewed entries).

Sub-pathway: GDP-L-fucose from GDP-alpha-D-mannose
Step 2 of 2: GDP-L-fucose synthase (EC 1.1.1.271). Genes: fcl (THEYE_A0471, B5YJA1)
  GDP-beta-L-fucose + NADP(+) = GDP-4-dehydro-alpha-D-rhamnose + NADPH + H(+) [RHEA:18885]
